Galactose metabolism in Jannaschia pohangensis

Class: Carbohydrate metabolism. Proteins placed by automatic annotation (unreviewed entries).

Member: UDP-glucose 4-epimerase (EC 5.1.3.2). Genes: SAMN04488095_3109 (A0A1I3SCW2)
  UDP-alpha-D-glucose = UDP-alpha-D-galactose [RHEA:22168]
